One subsystem of EMBL GEMs Lysinimicrobium subtropicum NBRC 109396, a genome-scale metabolic model of Lysinimicrobium subtropicum NBRC 109396: 10 reactions and 4 genes.
The model file names no subsystems; reactions are grouped by the subsystem or pathway that their identifiers have in BiGG, VMH, KEGG or MetaCyc, so a group may be only a fragment of its pathway.

1. Murein D,D-carboxypeptidase (murein5p3p) (periplasm), EC 3.4.16.4
   H2O + Two linked disacharide pentapeptide and tripeptide murein units (uncrosslinked, middle of chain) → D-Alanine + Two linked disacharide tetrapeptide and tripeptide murein units (uncrosslinked, middle of chain)  (periplasm)
   Genes: WP_082105429.1

2. Murein polymerizing transglycosylase
   2 Undecaprenyl-diphospho-N-acetylmuramoyl-(N-acetylglucosamine)-L-ala-D-glu-meso-2,6-diaminopimeloyl-D-ala-D-ala [cytosol] → 2 H+ [cytosol] + 2 Undecaprenyl diphosphate [cytosol] + Two linked disacharide pentapeptide murein units (uncrosslinked, middle of chain) [periplasm]
   Genes: WP_082105214.1 or WP_082105507.1

3. Murein crosslinking transpeptidase 1A:(A2pm->D-ala) (periplasm)
   Two linked disacharide pentapeptide murein units (uncrosslinked, middle of chain) → D-Alanine + Two disacharide linked murein units, pentapeptide crosslinked tetrapeptide (A2pm->D-ala) (middle of chain)  (periplasm)
   Genes: WP_062305338.1

4. Murein D,D-carboxypeptidase (murein5px4p) (periplasm), EC 3.4.16.4
   H2O + Two disacharide linked murein units, pentapeptide crosslinked tetrapeptide (A2pm->D-ala) (middle of chain) → D-Alanine + Two disacharide linked murein units, tetrapeptide corsslinked tetrapeptide (A2pm->D-ala) (middle of chain)  (periplasm)
   Genes: WP_082105429.1

5. Murein crosslinking transpeptidase 1B:(A2pm->A2pm) (periplasm)
   Two linked disacharide pentapeptide murein units (uncrosslinked, middle of chain) → D-Alanyl-D-alanine + Two disacharide linked murein units, pentapeptide corsslinked tripeptide (A2pm->A2pm) (middle of chain)  (periplasm)
   Genes: WP_062305338.1

6. Murein D,D-carboxypeptidase (murein5p5p) (periplasm), EC 3.4.16.4
   H2O + Two linked disacharide pentapeptide murein units (uncrosslinked, middle of chain) → D-Alanine + Two linked disacharide pentapeptide and tetrapeptide murein units (uncrosslinked, middle of chain)  (periplasm)
   Genes: WP_082105429.1

7. Murein D,D-carboxypeptidase (murein5p4p) (periplasm), EC 3.4.16.4
   H2O + Two linked disacharide pentapeptide and tetrapeptide murein units (uncrosslinked, middle of chain) → D-Alanine + Two linked disacharide tetrapeptide murein units (uncrosslinked, middle of chain)  (periplasm)
   Genes: WP_082105429.1

8. Murein polymerizing transglycosylase 2 (three linked units)
   Undecaprenyl-diphospho-N-acetylmuramoyl-(N-acetylglucosamine)-L-ala-D-glu-meso-2,6-diaminopimeloyl-D-ala-D-ala [cytosol] + Two linked disacharide pentapeptide murein units (uncrosslinked, middle of chain) [periplasm] → H+ [cytosol] + Undecaprenyl diphosphate [cytosol] + Three linked disacharide pentapeptide murein units (uncrosslinked, middle of chain) [periplasm]

9. Murein crosslinking transpeptidase 1A:(A2pm->D-ala) (periplasm)
   Three linked disacharide pentapeptide murein units (uncrosslinked, middle of chain) → 2 D-Alanine + Three disacharide linked murein units (pentapeptide crosslinked tetrapeptide (A2pm->D-ala) tetrapeptide corsslinked tetrapeptide (A2pm->D-ala)) (middle of chain)  (periplasm)
   Genes: WP_062305338.1

10. Murein D,D-carboxypeptidase (murein5px4px4p) (periplasm), EC 3.4.16.4
   H2O + Three disacharide linked murein units (pentapeptide crosslinked tetrapeptide (A2pm->D-ala) tetrapeptide corsslinked tetrapeptide (A2pm->D-ala)) (middle of chain) → D-Alanine + Three disacharide linked murein units (tetrapeptide crosslinked tetrapeptide (A2pm->D-ala) & tetrapeptide corsslinked tetrapeptide (A2pm->D-ala)) (middle of chain)  (periplasm)
   Genes: WP_082105429.1

Subsystem: Murein Biosynthesis